Organism: Idiomarina seosinensis. Proteins placed by automatic annotation (unreviewed entries).

Sub-pathway: UMP from uracil
Step 1 of 1: uracil phosphoribosyltransferase (EC 2.4.2.9). Genes: upp (CWI81_11575, A0A432Z6Z3)
  UMP + diphosphate = 5-phospho-alpha-D-ribose 1-diphosphate + uracil [RHEA:13017]

Sub-pathway: UMP from uridine
Step 1 of 1: uridine/cytidine kinase (EC 2.7.1.48). Genes: CWI81_04900 (A0A432ZKR9)
  uridine + ATP = UMP + ADP + H(+) [RHEA:16825]
  cytidine + ATP = CMP + ADP + H(+) [RHEA:24674]

Pathway: UMP biosynthesis via salvage pathway (pyrimidine metabolism) in Idiomarina seosinensis.
